Secondary metabolism > terpenoids > carotenoid biosynthesis > xanthophylls > zeaxanthin epoxidase (ZEP)
Oryza brachyantha, MapMan bin assignment (PLAZA 5.0)

Identifier: 9.1.6.2.3
Parent bin: Secondary metabolism > terpenoids > carotenoid biosynthesis > xanthophylls

Genes assigned to this bin (1):
- OB04G21500
